A KEGG organism pathway
Organism: Chitinibacter bivalviorum (Prokaryotes > Bacteria > Betaproteobacteria > Chitinibacter)
Genes are placed on KEGG's reference pathway by orthology. The organism may not use every step.

## Genes
  HQ393_01180: peptidylprolyl isomerase [K03767; EC 5.2.1.8]

Name of this pathway: Viral life cycle - HIV-1 - Chitinibacter bivalviorum
KEGG pathway chiz03250
Class: Genetic Information Processing > Information processing in viruses
